Fructose and mannose metabolism - Thiorhodovibrio frisius
KEGG pathway tfri00051
Organism: Thiorhodovibrio frisius (Prokaryotes > Bacteria > other Gammaproteobacteria > Thiorhodovibrio)
Projected from a reference pathway through KEGG orthologs, so not all of it need apply to this organism.
Only part of this genome's gene assignments is listed here.
Class: Metabolism > Carbohydrate metabolism

[GDP-Man biosynthesis, Fru-6P => GDP-Man (module M01000, complete in this genome)]
(1) D-Fructose 6-phosphate <=> D-Mannose 6-phosphate. D-Mannose 6-phosphate <=> D-Fructose 6-phosphate (R00772, EC 5.3.1.8). Catalysed by mannose-1-phosphate guanylyltransferase / mannose-6-phosphate isomerase: algA (Thiofri_01988).
(2) D-Mannose 6-phosphate <=> D-Mannose 1-phosphate (R01818, EC 5.4.2.8). Catalysed by phosphomannomutase: glmM_2 (Thiofri_02038); phosphomannomutase / phosphoglucomutase: algC (Thiofri_00721).
(3) D-Mannose 1-phosphate => GDP-mannose. GTP + D-Mannose 1-phosphate <=> Diphosphate + GDP-mannose (R00885, EC 2.7.7.13). Catalysed by mannose-1-phosphate guanylyltransferase / mannose-6-phosphate isomerase: algA.

[GDP-L-Fuc biosynthesis, GDP-Man => GDP-L-Fuc (module M01016, complete in this genome)]
(1) GDP-mannose => GDP-4-dehydro-6-deoxy-D-mannose. GDP-mannose <=> GDP-4-dehydro-6-deoxy-D-mannose + H2O (R00888, EC 4.2.1.47). Catalysed by GDPmannose 4,6-dehydratase: gmd_1 (Thiofri_00051), gmd_2 (Thiofri_00052), gmd_3 (Thiofri_00224), gmd_4 (Thiofri_00370), gmd_5 (Thiofri_00531), gmd_6 (Thiofri_00532).
(2) GDP-4-dehydro-6-deoxy-D-mannose => GDP-L-fucose. GDP-L-fucose + NADP+ <=> GDP-4-dehydro-6-deoxy-D-mannose + NADPH + H+ (R05692, EC 1.1.1.271). Catalysed by GDP-L-fucose synthase: fcl_2 (Thiofri_04769).

[Further reactions]
D-Fructose => D-Fructose 6-phosphate. ATP + D-Fructose <=> ADP + D-Fructose 6-phosphate (R00760, EC 2.7.1.4). Catalysed by fructokinase: kdgK (Thiofri_00399), mak (Thiofri_00613).
D-Fructose 6-phosphate => D-Fructose 1,6-bisphosphate. ATP + D-Fructose 6-phosphate <=> ADP + D-Fructose 1,6-bisphosphate (R00756, EC 2.7.1.11). Catalysed by ATP-dependent phosphofructokinase / diphosphate-dependent phosphofructokinase: pfp (Thiofri_04439).
D-Fructose 1,6-bisphosphate => D-Fructose 6-phosphate. D-Fructose 1,6-bisphosphate + H2O <=> D-Fructose 6-phosphate + Orthophosphate (R00762, EC 3.1.3.11). Catalysed by fructose-1,6-bisphosphatase I: fbp (Thiofri_03755).
D-Fructose 6-phosphate <=> D-Fructose 1,6-bisphosphate. Diphosphate + D-Fructose 6-phosphate <=> Orthophosphate + D-Fructose 1,6-bisphosphate (R00764, EC 2.7.1.90). Catalysed by ATP-dependent phosphofructokinase / diphosphate-dependent phosphofructokinase: pfp.
D-Fructose 1,6-bisphosphate <=> D-Glyceraldehyde 3-phosphate. D-Fructose 1,6-bisphosphate <=> Glycerone phosphate + D-Glyceraldehyde 3-phosphate (R01068, EC 4.1.2.13). Catalysed by fructose-bisphosphate aldolase, class II: fbaA (Thiofri_04202).
D-Glyceraldehyde 3-phosphate <=> Glycerone phosphate (R01015, EC 5.3.1.1). Catalysed by triosephosphate isomerase (TIM): tpiA (Thiofri_03015).
D-Fructose 1-phosphate <=> Glycerone phosphate + D-Glyceraldehyde (R02568, EC 4.1.2.13). Catalysed by fructose-bisphosphate aldolase, class II: fbaA.
D-Mannose => D-Mannose 6-phosphate. Protein N(pi)-phospho-L-histidine + D-Mannose <=> Protein histidine + D-Mannose 6-phosphate (R02630, EC 2.7.1.191). Catalysed by mannose PTS system EIIA component: manX (Thiofri_04722).
GDP-mannose => GDP-D-mannuronate. GDP-mannose + H2O + 2 NAD+ <=> GDP-D-mannuronate + 2 NADH + 2 H+ (R00880, EC 1.1.1.132). Catalysed by GDP-mannose 6-dehydrogenase: algD (Thiofri_03630).

[Modules complete in this genome]
GDP-L-Fuc biosynthesis, GDP-Man => GDP-L-Fuc (M01016)
GDP-Man biosynthesis, Fru-6P => GDP-Man (M01000)
